2714358.3 (emmamglass/ProbioticsAndWomensHealth): Fructose and mannose metabolism
Organism: Pusillibacter faecalis
6 reactions and 7 genes.
The model file names no subsystems; reactions are grouped by the subsystem or pathway that their identifiers have in BiGG, VMH, KEGG or MetaCyc, so a group may be only a fragment of its pathway.
Identifiers like pcay:FRD00_24375 are KEGG genes, often of other species, which seem to stand in for this genome's matching genes.

- D-Allose 6-phosphate <=> Allulose 6-phosphate in the cytosol. D-Allose-6-Phosphate Aldose-Ketose-Isomerase (EC 5.3.1.-), encoded by pcay:FRD00_24375 or obj:EIO64_07165.
- D-Mannose1-phosphate + GTP => GDP-mannose + PPi in the cytosol. Mannose-1-Phosphate Guanylyltransferase (EC 2.7.7.13), encoded by ful:C4N20_04100 or mfn:Ga0123462_0591.
- D-fructose-1-phosphate <=> Glycerone-phosphate + D-Glyceraldehyde in the cytosol. D-Fructose 1-phosphate D-glyceraldehyde-3-phosphate-lyase (EC 4.1.2.13), encoded by ova:OBV_22970.
- L-Fuculose1-phosphate <=> L-Lactaldehyde + Glycerone-phosphate in the cytosol. L-Fuculose-1-Phosphate Lactaldehyde-Lyase (EC 4.1.2.17), encoded by hals:D7D81_14860.
- D-mannose-6-phosphate <=> 6-O-phosphonato-beta-D-fructofuranose in the cytosol. D-mannose-6-phosphate aldose-ketose-isomerase (EC 5.3.1.8), encoded by mfn:Ga0123462_0591.
- PPi + 6-O-phosphonato-beta-D-fructofuranose <=> Phosphate + H+ + 1,6-di-O-phosphonato-beta-D-fructofuranose in the cytosol. Diphosphate:Beta-D-Fructose-6-Phosphate 1-Phosphotransferase (EC 2.7.1.90), encoded by obj:EIO64_00255.

Genes: pcay:FRD00_24375, obj:EIO64_07165, ful:C4N20_04100, mfn:Ga0123462_0591, ova:OBV_22970, hals:D7D81_14860, obj:EIO64_00255